Organism: Sediminihaliea albiluteola. Proteins placed by automatic annotation (unreviewed entries).

Member: tRNA-guanosine(34) preQ1 transglycosylase (EC 2.4.2.29). Genes: tgt (H2508_11530, A0A7W2TXF3)
  7-aminomethyl-7-carbaguanine + guanosine(34) in tRNA = 7-aminomethyl-7-carbaguanosine(34) in tRNA + guanine [RHEA:24104]
Member: S-adenosylmethionine:tRNA ribosyltransferase-isomerase (EC 2.4.99.17). Genes: queA (H2508_11525, A0A7W2TXF8)
  7-aminomethyl-7-carbaguanosine(34) in tRNA + S-adenosyl-L-methionine = epoxyqueuosine(34) in tRNA + adenine + L-methionine + 2 H(+) [RHEA:32155]
Member: epoxyqueuosine reductase (EC 1.17.99.6). Genes: queG (H2508_00650, A0A7W2TTM2)
  epoxyqueuosine(34) in tRNA + AH2 = queuosine(34) in tRNA + A + H2O [RHEA:32159]

Pathway: tRNA-queuosine biosynthesis (trna modification) in Sediminihaliea albiluteola.
